Organism: Homarus americanus. Proteins placed by automatic annotation (unreviewed entries).

Sub-pathway: L-proline from L-glutamate 5-semialdehyde
Step 1 of 1: pyrroline-5-carboxylate reductase (EC 1.5.1.2). Genes: PROC1-L (Hamer_G025421, A0A8J5MLH4)
  L-proline + NAD(+) = (S)-1-pyrroline-5-carboxylate + NADH + 2 H(+) [RHEA:14105]
  L-proline + NADP(+) = (S)-1-pyrroline-5-carboxylate + NADPH + 2 H(+) [RHEA:14109]

Not placed at a step:
Other members. Genes: PYCR1-L (Hamer_G008708, A0A8J5N4H9)

Pathway: L-proline biosynthesis (amino-acid biosynthesis) in Homarus americanus.
